Organism: Methylobacter S3L5C, genome GCF_022788635.1 (Gammaproteobacteria); 10 of 11 orthologous groups of one pathway present.

- IlvA, Threonine deaminase (COG1171; EC 4.3.1.19): KKZ03_RS05095 (WP_243220465.1, 507 aa)
- IlvB, Acetolactate synthase large subunit (COG0028; EC 2.2.1.6): KKZ03_RS03255 (WP_243220031.1, 578 aa)
- IlvH, Acetolactate synthase small subunit (COG0440; EC 2.2.1.6): KKZ03_RS03260 (WP_243220036.1, 163 aa)
- IlvC, Ketol-acid reductoisomerase (COG0059; EC 1.1.1.86): KKZ03_RS03265 (WP_243220038.1, 338 aa)
- IlvD, Dihydroxyacid dehydratase (COG0129; EC 4.2.1.9): KKZ03_RS11040 (WP_243216922.1, 606 aa), KKZ03_RS12030 (WP_243217087.1, 606 aa), KKZ03_RS12135 (WP_243217106.1, 617 aa), KKZ03_RS21510 (WP_243218854.1, 565 aa)
- LeuA, Isopropylmalate synthase (COG0119; EC 2.3.3.13): KKZ03_RS01240 (WP_243219498.1, 514 aa), KKZ03_RS05705 (WP_243220564.1, 514 aa), KKZ03_RS12575 (WP_256452027.1, 401 aa), KKZ03_RS12585 (WP_243217186.1, 185 aa), KKZ03_RS16680 (WP_243217919.1, 374 aa)
- LeuC, 3-isopropylmalate dehydratase large subunit (COG0065; EC 4.2.1.33): KKZ03_RS05690 (WP_243220561.1, 465 aa)
- LeuD, 3-isopropylmalate dehydratase small subunit (COG0066; EC 4.2.1.33): KKZ03_RS05695 (WP_243220562.1, 203 aa)
- IlvE, Branched-chain amino acid aminotransferase (COG0115; EC 2.6.1.42): KKZ03_RS03670 (WP_243221529.1, 307 aa), KKZ03_RS07015 (WP_243220803.1, 277 aa)
- AspB, Alanine aminotransferase (COG0436; EC 2.6.1.2): KKZ03_RS04080 (WP_243220227.1, 416 aa), KKZ03_RS16890 (WP_243217955.1, 393 aa), KKZ03_RS17435 (WP_243218057.1, 398 aa), KKZ03_RS20450 (WP_243221697.1, 388 aa)
Not found in this genome: TyrB (COG1448)

Pathway or system: Isoleucine, leucine, valine biosynthesis.
